CTP biosynthesis via salvage pathway in Trema orientale

Class: Pyrimidine metabolism. Proteins placed by automatic annotation (unreviewed entries).

Sub-pathway: CTP from cytidine
Step 1 of 3: uridine/cytidine kinase (EC 2.7.1.48). Genes: TorRG33x02_088730 (A0A2P5FC16)
  uridine + ATP = UMP + ADP + H(+) [RHEA:16825]
  cytidine + ATP = CMP + ADP + H(+) [RHEA:24674]
Step 1 of 3: uridine/cytidine kinase (EC 2.7.1.48). Genes: TorRG33x02_285490 (A0A2P5CGW1)
  cytidine + ATP = CMP + ADP + H(+) [RHEA:24674]
  uridine + ATP = UMP + ADP + H(+) [RHEA:16825]
